Organism: Schrenkiella parvula
Source: MapMan bin assignment (PLAZA 5.0)

Genes assigned to this bin (3):
- Sp4g27370
- Sp5g02480
- Sp6g00160

MapMan bin: Protein biosynthesis > ribosome biogenesis > small ribosomal subunit (SSU) > SSU proteome > component RPS13
Identifier: 17.1.3.1.14
Parent bin: Protein biosynthesis > ribosome biogenesis > small ribosomal subunit (SSU) > SSU proteome
